Organism: Acholeplasma brassicae. Proteins placed by automatic annotation (unreviewed entries).

Sub-pathway: XMP from IMP
Step 1 of 1: IMP dehydrogenase (EC 1.1.1.205). Genes: guaB (BN85301470, U4KQU7)
  IMP + NAD(+) + H2O = XMP + NADH + H(+) [RHEA:11708]

Pathway: XMP biosynthesis via de novo pathway (purine metabolism) in Acholeplasma brassicae.
